# Cyanoamino acid metabolism - Helicobacter suis
KEGG pathway hsh00460
Organism: Helicobacter suis (Prokaryotes > Bacteria > Campylobacterota > Helicobacter)
The steps and any description are KEGG's general ones. This genome's genes are matched to them by orthology.
Class: Metabolism > Metabolism of other amino acids

Reactions:
- Formamide => Ammonia. Formamide + H2O <=> Formate + Ammonia (R00524, EC 3.5.1.49). Catalysed by formamidase: amiF (NHP194022_12090).
- L-Asparagine => L-Aspartate. L-Asparagine + H2O <=> L-Aspartate + Ammonia (R00485, EC 3.5.1.1). Catalysed by L-asparaginase: NHP194022_03870, NHP194022_14820.
- 3-Cyano-L-alanine => gamma-Glutamyl-beta-cyanoalanine. 3-Cyano-L-alanine + L-Glutamate <=> gamma-Glutamyl-beta-cyanoalanine + H2O (R03970, EC 2.3.2.2). Catalysed by gamma-glutamyltranspeptidase / glutathione hydrolase: ggt (NHP194022_16890).
- 3-Aminopropiononitrile => gamma-Glutamyl-beta-aminopropiononitrile. 3-Aminopropiononitrile + L-Glutamate <=> gamma-Glutamyl-beta-aminopropiononitrile + H2O (R03971, EC 2.3.2.2). Catalysed by gamma-glutamyltranspeptidase / glutathione hydrolase: ggt.
- Glycine <=> L-Serine. 5,10-Methylenetetrahydrofolate + Glycine + H2O <=> Tetrahydrofolate + L-Serine (R00945, EC 2.1.2.1). Catalysed by glycine hydroxymethyltransferase: glyA (NHP194022_03690).
